Organism: Lacunisphaera limnophila. Proteins placed by automatic annotation (unreviewed entries).

Sub-pathway: D-glyceraldehyde 3-phosphate and acetaldehyde from 2-deoxy-alpha-D-ribose 1-phosphate
Step 2 of 2: deoxyribose-phosphate aldolase (EC 4.1.2.4). Genes: deoC1 (Verru16b_03569, A0A1D8AZZ6)
  2-deoxy-D-ribose 5-phosphate = D-glyceraldehyde 3-phosphate + acetaldehyde [RHEA:12821]

Pathway: 2-deoxy-D-ribose 1-phosphate degradation (carbohydrate degradation) in Lacunisphaera limnophila.
